# RNA processing > pre-mRNA splicing > U1/U2/U4/U5-associated Sm accessory ribonucleoprotein complex > component Sm-F

Organism: Quercus lobata
Source: MapMan bin assignment (PLAZA 5.0)

Genes assigned to this bin (2):
- QL12p003635
- LOC115977431 (probable small nuclear ribonucleoprotein F)

Identifier: 16.2.2.6
Parent bin: RNA processing > pre-mRNA splicing > U1/U2/U4/U5-associated Sm accessory ribonucleoprotein complex
